Organism: Macaca mulatta

Ligands in cell-cell communication lists:
LGALS3BP: listed by ConnectomeDB2025; inferred from the human pair; PMID 25320078
NCAM1: listed by ConnectomeDB2025; inferred from the human pair; PMID 20203208

Receptor: SIGLEC11